Phenylalanine, tyrosine and tryptophan biosynthesis - Tardiphaga sp. 709
KEGG pathway tard00400
Organism: Tardiphaga sp. 709 (Prokaryotes > Bacteria > Alphaproteobacteria > Tardiphaga)
Projected from a reference pathway through KEGG orthologs, so not all of it need apply to this organism.
Only part of this genome's gene assignments is listed here.
Class: Metabolism > Amino acid metabolism

[Shikimate pathway, phosphoenolpyruvate + erythrose-4P => chorismate (module M00022, complete in this genome)]
(1) Phosphoenolpyruvate + D-Erythrose 4-phosphate => 2-Dehydro-3-deoxy-D-arabino-heptonate 7-phosphate. Reaction R01826.
(2) 2-Dehydro-3-deoxy-D-arabino-heptonate 7-phosphate => 3-Dehydroquinate. 2-Dehydro-3-deoxy-D-arabino-heptonate 7-phosphate <=> 3-Dehydroquinate + Orthophosphate (R03083, EC 4.2.3.4). Catalysed by 3-dehydroquinate synthase: aroB (RSO67_21620).
(3) 3-Dehydroquinate <=> 3-Dehydroshikimate. 3-Dehydroquinate <=> 3-Dehydroshikimate + H2O (R03084, EC 4.2.1.10). Catalysed by 3-dehydroquinate dehydratase II: aroQ (RSO67_03360), aroQ (RSO67_03470).
(4) 3-Dehydroshikimate <=> Shikimate. Shikimate + NADP+ <=> 3-Dehydroshikimate + NADPH + H+ (R02413, EC 1.1.1.25). Catalysed by shikimate dehydrogenase: RSO67_24030.
(5) Shikimate => Shikimate 3-phosphate. Reaction R02412.
(6) Shikimate 3-phosphate <=> 5-O-(1-Carboxyvinyl)-3-phosphoshikimate. Phosphoenolpyruvate + Shikimate 3-phosphate <=> Orthophosphate + 5-O-(1-Carboxyvinyl)-3-phosphoshikimate (R03460, EC 2.5.1.19). Catalysed by 3-phosphoshikimate 1-carboxyvinyltransferase: aroA (RSO67_18285).
(7) 5-O-(1-Carboxyvinyl)-3-phosphoshikimate => Chorismate. 5-O-(1-Carboxyvinyl)-3-phosphoshikimate <=> Chorismate + Orthophosphate (R01714, EC 4.2.3.5). Catalysed by chorismate synthase: aroC (RSO67_09945).

[Further reactions]
- 1-(2-Carboxyphenylamino)-1-deoxy-D-ribulose 5-phosphate <=> Indoleglycerol phosphate. 1-(2-Carboxyphenylamino)-1-deoxy-D-ribulose 5-phosphate <=> Indoleglycerol phosphate + CO2 + H2O (R03508, EC 4.1.1.48). Catalysed by indole-3-glycerol phosphate synthase: trpC (RSO67_00460).
- Indoleglycerol phosphate <=> L-Tryptophan. L-Serine + Indoleglycerol phosphate <=> L-Tryptophan + D-Glyceraldehyde 3-phosphate + H2O (R02722, EC 4.2.1.20). Catalysed by tryptophan synthase alpha chain: trpA (RSO67_18325).
- Indoleglycerol phosphate <=> Indole. Indoleglycerol phosphate <=> Indole + D-Glyceraldehyde 3-phosphate (R02340, EC 4.2.1.20). Catalysed by tryptophan synthase alpha chain: trpA.
- Indole => L-Tryptophan. L-Serine + Indole <=> L-Tryptophan + H2O (R00674, EC 4.2.1.20). Catalysed by tryptophan synthase alpha chain: trpA.
- L-Phenylalanine => L-Tyrosine. Tetrahydrobiopterin + L-Phenylalanine + Oxygen <=> Dihydrobiopterin + L-Tyrosine + H2O (R01795, EC 1.14.16.1). Catalysed by phenylalanine-4-hydroxylase: phhA (RSO67_06825).

[Modules complete in this genome]
- Shikimate pathway, phosphoenolpyruvate + erythrose-4P => chorismate (M00022)
- Tryptophan biosynthesis, chorismate => tryptophan (M00023)
